L-valine biosynthesis in Salinihabitans flavidus

Class: Amino-acid biosynthesis. Proteins placed by automatic annotation (unreviewed entries).

Sub-pathway: L-valine from pyruvate
Step 1 of 4: acetolactate synthase (EC 2.2.1.6). Genes: SAMN04490248_10316 (A0A1H8N5K9), SAMN04490248_10317 (A0A1H8N5N5)
  2 pyruvate + H(+) = (2S)-2-acetolactate + CO2 [RHEA:25249]
Step 2 of 4: ketol-acid reductoisomerase (NADP(+)) (EC 1.1.1.86); ketol-acid reductoisomerase [NAD(P)(+)] (EC 1.1.1.383). Genes: ilvC (SAMN04490248_10154, A0A1H8L9Q8)
  (2R)-2,3-dihydroxy-3-methylbutanoate + NADP(+) = (2S)-2-acetolactate + NADPH + H(+) [RHEA:22068]
  (2R,3R)-2,3-dihydroxy-3-methylpentanoate + NADP(+) = (S)-2-ethyl-2-hydroxy-3-oxobutanoate + NADPH + H(+) [RHEA:13493]
Step 3 of 4: dihydroxy-acid dehydratase (EC 4.2.1.9). Genes: ilvD (SAMN04490248_102149, A0A1H8MLT8)
  (2R)-2,3-dihydroxy-3-methylbutanoate = 3-methyl-2-oxobutanoate + H2O [RHEA:24809]
  (2R,3R)-2,3-dihydroxy-3-methylpentanoate = (S)-3-methyl-2-oxopentanoate + H2O [RHEA:27694]
Step 3 of 4: dihydroxy-acid dehydratase (EC 4.2.1.9). Genes: ilvD (SAMN04490248_1359, A0A1H8VV66)
  (2R,3R)-2,3-dihydroxy-3-methylpentanoate = (S)-3-methyl-2-oxopentanoate + H2O [RHEA:27694]
  (2R)-2,3-dihydroxy-3-methylbutanoate = 3-methyl-2-oxobutanoate + H2O [RHEA:24809]
Step 4 of 4: branched-chain-amino-acid transaminase (EC 2.6.1.42). Genes: ilvE (SAMN04490248_12129, A0A1H8UNE7)
  L-valine + 2-oxoglutarate = 3-methyl-2-oxobutanoate + L-glutamate [RHEA:24813]
  L-leucine + 2-oxoglutarate = 4-methyl-2-oxopentanoate + L-glutamate [RHEA:18321]
  L-isoleucine + 2-oxoglutarate = (S)-3-methyl-2-oxopentanoate + L-glutamate [RHEA:24801]
